One subsystem of Gut microbiome atlas model msp_0914, a genome-scale metabolic model of unclassified Ruminococcaceae (metagenomic species pangenome msp_0914): 8 reactions.
The model file names no subsystems; reactions are grouped by the subsystem or pathway that their identifiers have in BiGG, VMH, KEGG or MetaCyc, so a group may be only a fragment of its pathway.

- ATP + Toxopyrimidine => ADP + 4-Amino-5-phosphomethyl-2-methylpyrimidine in the cytosol. ATP:4-amino-5-hydroxymethyl-2-methylpyrimidine 5-phosphotransferase (EC 2.7.1.49), no gene assigned.
- ATP + 4-Amino-5-phosphomethyl-2-methylpyrimidine <=> ADP + 4-Amino-2-methyl-5-diphosphomethylpyrimidine in the cytosol. ATP:4-amino-2-methyl-5-phosphomethylpyrimidine phosphotransferase (EC 2.7.4.7), no gene assigned.
- H+ + 4-Methyl-5--2-phosphoethyl-thiazole + 4-Amino-2-methyl-5-diphosphomethylpyrimidine <=> PPi + Thiamine phosphate in the cytosol. 2-Methyl-4-amino-5-hydroxymethylpyrimidine-diphosphate:4-methyl-5- (EC 2.5.1.3), no gene assigned.
- H2O + Thiamine phosphate => Phosphate + H+ + Thiamin in the cytosol. thiamin phosphatase, extracellular (EC 3.1.3.-, 3.1.3.2), no gene assigned.
- ATP + Thiamin => AMP + TPP in the cytosol. ATP:thiamin pyrophosphotransferase (EC 2.7.6.2), no gene assigned.
- ATP + TPP <=> ADP + Thiamin triphosphate in the cytosol. ATP:thiamin pyrophosphotransferase (EC 2.7.4.15, 2.7.6.2), no gene assigned.
- Pyruvate + H+ + Glyceraldehyde3-phosphate => CO2 + 1-deoxy-D-xylulose5-phosphate in the cytosol. 1-Deoxy-D-xylulose-5-phosphate pyruvate-lyase (carboxylating) (EC 2.2.1.7), no gene assigned.
- L-Cysteine + C15811 <=> L-Alanine + C15812 in the cytosol. L-cysteine:[ThiI] sulfurtransferase (EC 2.8.1.7), no gene assigned.

Subsystem: Thiamine metabolism